One subsystem of AGORA2 Blautia coccoides YL58, a genome-scale metabolic model of Blautia coccoides YL58, version 2.01: 3 reactions and 1 gene.

1. Aminobutyraldehyde Dehydrogenase, EC 1.2.1.-, 1.2.1.19, 1.2.1.3
   4-Aminobutanal + H2O + NAD+ -> 4-Aminobutanoate + 2 H+ + NADH  (cytosol)
   Genes: ADH70_RS08425

2. 4-Aminobutyraldehyde:nad[c]+ oxidoreductase, EC 1.2.1.3
   4-Aminobutanal + H2O + NADP+ <-> 4-Aminobutanoate + 2 H+ + NADPH  (cytosol)
   Genes: ADH70_RS08425

3. Beta-Aminopropion Aldehyde:NAD+ Oxidoreductase
   beta-Aminopropion aldehyde + H2O + NAD+ -> beta-alanine + 2 H+ + NADH  (cytosol)
   Genes: ADH70_RS08425

Subsystem: Beta-alanine metabolism